A KEGG organism pathway
Organism: Apis cerana (Asiatic honeybee) (Eukaryotes > Animals > Insects > Hymenoptera)
Genes are placed on KEGG's reference pathway by orthology. The organism may not use every step.

Reactions:
  (Glc)3 (GlcNAc)2 (Man)9 (PP-Dol)1 + Protein asparagine => Dolichyl diphosphate + (Glc)3 (GlcNAc)2 (Man)9 (Asn)1. Protein asparagine + G00008 <=> Dolichyl diphosphate + G00009 (R05976, EC 2.4.99.18). Catalysed by dolichyl-diphosphooligosaccharide---protein glycosyltransferase: Stt3A (107996006), Stt3B (107997661); dolichyl-diphosphooligosaccharide---protein glycosyltransferase subunit 1 (ribophorin I): 107993368; dolichyl-diphosphooligosaccharide---protein glycosyltransferase subunit 2 (ribophorin II): OstDelta (108000901), 108001054; dolichyl-diphosphooligosaccharide---protein glycosyltransferase subunit DAD1/OST2: Dad1 (108001961); dolichyl-diphosphooligosaccharide---protein glycosyltransferase subunit DDOST/WBP1: Ost48 (108001685); dolichyl-diphosphooligosaccharide---protein glycosyltransferase subunit MAGT1/TUSC3: Ostgamma (107994699); oligosaccharyltransferase complex subunit OSTC: 108003389; transmembrane protein 258: kud (108001245).
  (GlcNAc)2 (Man)9 (Asn)1 => (GlcNAc)2 (Man)8 (Asn)1. H2O + G00011 <=> D-Mannose + G10694 (R06722, EC 3.2.1.209). Catalysed by endoplasmic reticulum Man9GlcNAc2 1,2-alpha-mannosidase: alpha-Man-Ib (108003139).
  (GlcNAc)2 (Man)8 (Asn)1 => (GlcNAc)2 (Man)5 (Asn)1. G10694 + 3 H2O <=> G00012 + 3 D-Mannose (R12479, EC 3.2.1.113). Catalysed by mannosyl-oligosaccharide alpha-1,2-mannosidase: 107994632.
  (GlcNAc)2 (Man)5 (Asn)1 => (GlcNAc)3 (Man)5 (Asn)1. UDP-N-acetyl-D-glucosamine + G00012 <=> UDP + G00013 (R05983, EC 2.4.1.101). Catalysed by alpha-1,3-mannosyl-glycoprotein beta-1,2-N-acetylglucosaminyltransferase: Mgat1 (107997071).
  (GlcNAc)3 (Man)5 (Asn)1 => (GlcNAc)3 (Man)3 (Asn)1. G00013 + 2 H2O <=> G00014 + 2 alpha-D-Mannose (R05984, EC 3.2.1.114). Catalysed by alpha-mannosidase II: alpha-Man-IIa (107994422).
  (GlcNAc)3 (Man)3 (Asn)1 => (GlcNAc)4 (Man)3 (Asn)1. UDP-N-acetyl-D-glucosamine + G00014 <=> UDP + G00015 (R05985, EC 2.4.1.143). Catalysed by alpha-1,6-mannosyl-glycoprotein beta-1,2-N-acetylglucosaminyltransferase: Mgat2 (108000669).
  (GlcNAc)4 (Man)3 (Asn)1 => Core fucose. GDP-L-fucose + G00015 <=> GDP + Core fucose (R05988, EC 2.4.1.68). Catalysed by glycoprotein 6-alpha-L-fucosyltransferase: FucT6 (107999553).
  (GlcNAc)4 (Man)3 (Xyl)1 (Asn)1 => (GlcNAc)4 (LFuc)1 (Man)3 (Xyl)1 (Asn)1. GDP-L-fucose + G00179 <=> GDP + G13056 (R09318, EC 2.4.1.214). Catalysed by glycoprotein 3-alpha-L-fucosyltransferase: FucTA (107999065).
  (GlcNAc)3 (Man)3 (Asn)1 => (GlcNAc)3 (LFuc)1 (Man)3 (Asn)1. GDP-L-fucose + G00014 <=> GDP + G10770 (R09319, EC 2.4.1.68). Catalysed by glycoprotein 6-alpha-L-fucosyltransferase: FucT6.
  (Gal)1 (GlcNAc)3 (LFuc)1 (Man)3 (Asn)1 => (Gal)1 (GlcNAc)2 (LFuc)1 (Man)3 (Asn)1. G13057 + H2O <=> N-Acetyl-D-glucosamine + G13058 (R09323, EC 3.2.1.52). Catalysed by hexosaminidase: 108003605, 107998705.
  (Gal)1 (GlcNAc)2 (LFuc)1 (Man)3 (Asn)1 => (Gal)1 (GlcNAc)2 (LFuc)2 (Man)3 (Asn)1. GDP-L-fucose + G13058 <=> GDP + G13059 (R09324, EC 2.4.1.-). Catalysed by alpha-1,3-fucosyltransferase: FucTC (108002060).
  (GlcNAc)3 (LFuc)1 (Man)3 (Asn)1 => (GlcNAc)3 (LFuc)2 (Man)3. GDP-L-fucose + G10770 <=> GDP + G05477 (R11318, EC 2.4.1.214). Catalysed by glycoprotein 3-alpha-L-fucosyltransferase: FucTA.
  (GlcNAc)3 (LFuc)2 (Man)3 => (GlcNAc)2 (LFuc)2 (Man)3 (Asn)1. G05477 + H2O <=> G10920 + N-Acetyl-D-glucosamine (R11317, EC 3.2.1.52). Catalysed by beta-hexosaminidase Fdl: 108000531, fdl (107997776).
  UDP-N-acetyl-D-glucosamine + N-Acetyl-D-glucosaminyldiphosphodolichol <=> UDP + N,N'-Chitobiosyldiphosphodolichol (R05970, EC 2.4.1.141). Catalysed by beta-1,4-N-acetylglucosaminyltransferase: Alg13 (107995225), 107995961.
  GDP-D-mannose + N,N'-Chitobiosyldiphosphodolichol <=> GDP + G00003 (R05972, EC 2.4.1.142). Catalysed by beta-1,4-mannosyltransferase: 108000117.
  GDP-D-mannose + G00003 <=> GDP + G00004 (R05973, EC 2.4.1.132). Catalysed by alpha-1,3/alpha-1,6-mannosyltransferase: Alg2 (107993202).
  UDP-N-acetyl-D-glucosamine + G00015 <=> UDP + G00020 (R05987, EC 2.4.1.145). Catalysed by alpha-1,3-mannosylglycoprotein beta-1,4-N-acetylglucosaminyltransferase A/B: Mgat4a (108001232).
  G00005 + GDP-D-mannose <=> G10526 + GDP (R06127, EC 2.4.1.131). Catalysed by alpha-1,2-mannosyltransferase: Alg11 (108000497).
  G10526 + GDP-D-mannose <=> G00006 + GDP (R06128, EC 2.4.1.131). Catalysed by alpha-1,2-mannosyltransferase: Alg11.
  GDP-D-mannose + G00004 <=> GDP + G00005 (R06238, EC 2.4.1.257). Catalysed by alpha-1,3/alpha-1,6-mannosyltransferase: Alg2.
  Dolichyl phosphate D-mannose + G00006 <=> Dolichyl phosphate + G10595 (R06258, EC 2.4.1.258). Catalysed by alpha-1,3-mannosyltransferase: Alg3 (107995893).
  Dolichyl phosphate D-mannose + G10596 <=> Dolichyl phosphate + G10597 (R06260, EC 2.4.1.260). Catalysed by alpha-1,6-mannosyltransferase: Alg12 (108001285).
  Dolichyl phosphate D-mannose + G10597 <=> Dolichyl phosphate + G00007 (R06261, EC 2.4.1.261). Catalysed by alpha-1,2-mannosyltransferase: Alg9 (108003567).

Interactions and regulation (reference wiring, genes placed by orthology):
  alpha-Man-Ib is linked to 107994632 [MAN1A_C] (relation type not given).
  107994632 [MAN1A_C] is linked to Mgat1 (relation type not given).
  Mgat1 is linked to alpha-Man-IIa (relation type not given).
  alpha-Man-IIa is linked to Mgat2 (relation type not given).
  FucTA is linked to Hexo1/107992878 [HEXA_B] (relation type not given).

Other genes on the map:
  Hexo1 (107993788): chitooligosaccharidolytic beta-N-acetylglucosaminidase [K12373; EC 3.2.1.52]
  107992878: beta-hexosaminidase subunit beta [K12373; EC 3.2.1.52]

The pathway described above: Various types of N-glycan biosynthesis - Apis cerana (Asiatic honeybee)
KEGG pathway acer00513
Class: Metabolism > Glycan biosynthesis and metabolism

Modules complete in this genome:
  N-glycosylation by oligosaccharyltransferase (M00072)
